Organism: Deinococcus maricopensis DSM 21211. Proteins placed by automatic annotation (unreviewed entries).

Sub-pathway: UDP-N-acetyl-alpha-D-glucosamine from N-acetyl-alpha-D-glucosamine 1-phosphate
Step 1 of 1: UDP-N-acetylglucosamine diphosphorylase (EC 2.7.7.23); glucosamine-1-phosphate N-acetyltransferase (EC 2.3.1.157). Genes: glmU (Deima_1188, E8U701)
  N-acetyl-alpha-D-glucosamine 1-phosphate + UTP + H(+) = UDP-N-acetyl-alpha-D-glucosamine + diphosphate [RHEA:13509]
  alpha-D-glucosamine 1-phosphate + acetyl-CoA = N-acetyl-alpha-D-glucosamine 1-phosphate + CoA + H(+) [RHEA:13725]

Pathway: UDP-N-acetyl-alpha-D-glucosamine biosynthesis (nucleotide-sugar biosynthesis) in Deinococcus maricopensis DSM 21211.
